Phospholipid metabolism in Pseudoselenomonas caprae

Class: Lipid metabolism. Proteins placed by automatic annotation (unreviewed entries).

Member: acyl phosphate:glycerol-3-phosphate acyltransferase (EC 2.3.1.275). Genes: plsY (FZ041_07035, A0A5D6WLN1)
  an acyl phosphate + sn-glycerol 3-phosphate = a 1-acyl-sn-glycero-3-phosphate + phosphate [RHEA:34075]
Member: phosphate acyltransferase (EC 2.3.1.274). Genes: plsX (FZ041_08675, A0A5D6WIE2)
  a fatty acyl-[ACP] + phosphate = an acyl phosphate + holo-[ACP] [RHEA:42292]
